A KEGG organism pathway
Organism: Tsukamurella paurometabola (Prokaryotes > Bacteria > Actinomycetota > Tsukamurella)
Genes are placed on KEGG's reference pathway by orthology. The organism may not use every step.

Interactions and regulation (reference wiring, genes placed by orthology):
Key: -> activation, -| inhibition, => induced expression, =| repressed expression, --- binding, -+- dissociation, ..> indirect effect, -/- lost interaction, ... state change.
Tpau_0388 [ampC] -| beta-Lactam antibiotics
beta-Lactam antibiotics -| Tpau_2652 [ftsI]
beta-Lactam antibiotics -> Tpau_3915 [oppA] group (Tpau_3915 [oppA], Tpau_3914 [oppB], Tpau_3913 [oppC], Tpau_3912 [oppF]) (indirect effect)
beta-Lactam antibiotics -> Tpau_2314 [blaR1]
Tpau_2314 [blaR1] -| Tpau_2313 [blaI]
Tpau_2313 [blaI] =| Tpau_3972 [penP]
Tpau_3915 [oppA] group -> Tpau_0423 [nagZ] (indirect effect)
Tpau_0423 [nagZ] -| Tpau_2313 [blaI] (indirect effect)
Tpau_3972 [penP] -| beta-Lactam antibiotics

Genes:
Tpau_0423: glycoside hydrolase family 3 domain protein [K01207; EC 3.2.1.52]
Tpau_0388: Beta-lactamase [K01467; EC 3.5.2.6]
Tpau_2313: BlaI family transcriptional regulator, penicillinase repressor [K02171]
Tpau_2314: peptidase M48 Ste24p [K02172]
Tpau_2652: Peptidoglycan glycosyltransferase [K03587; EC 3.4.16.4]
Tpau_3912: oligopeptide transport system ATP-binding protein [K10823, K15583]
Tpau_3915: oligopeptide transport system substrate-binding protein [K15580]
Tpau_3914: oligopeptide transport system permease protein [K15581]
Tpau_3913: oligopeptide transport system permease protein [K15582]
Tpau_3972: beta-lactamase [K17836; EC 3.5.2.6]

This pathway is beta-Lactam resistance - Tsukamurella paurometabola.
KEGG pathway tpr01501
Class: Human Diseases > Drug resistance: antimicrobial

The beta-lactam antibiotics are the most widely used group of antibiotics, which exert their effect by interfering with the structural crosslinking of peptidoglycans in bacterial cell walls. Over the past decades, a rapid increase in the number of beta-lactam-resistant clinical isolates is observed. Bacterial resistance to beta-lactam antibiotics can be achieved by any of the following strategies: producing inactivating enzymes called beta-lactamases, altering the beta-lactam targets of penicillin-binding proteins (PBPs), reducing transport of beta-lactams into the periplasmic space via changes in porins, and using the mechanisms for exclusion of beta-lactams by way of efflux pumps. Resistance may result from intrinsic properties of organisms, through gene mutations, and through plasmid- and transposon-specified genes.

Modules complete in this genome:
beta-Lactam resistance, Bla system (M00627)
